Acetyl-CoA biosynthesis in Rhodococcus (subgen. Prescottella) agglutinans

Class: Metabolic intermediate biosynthesis. Proteins placed by automatic annotation (unreviewed entries).

Sub-pathway: acetyl-CoA from acetate
Step 1 of 2: acetate kinase (EC 2.7.2.1). Genes: ackA (EGT67_07320, A0A438BGD2)
  acetate + ATP = acetyl phosphate + ADP [RHEA:11352]
Step 2 of 2: phosphate acetyltransferase (EC 2.3.1.8). Genes: EGT67_07315 (A0A438BG74)
  acetyl-CoA + phosphate = acetyl phosphate + CoA [RHEA:19521]
